Glycogen biosynthesis in Melioribacter roseus P3M-2

Class: Glycan biosynthesis. Proteins placed by automatic annotation (unreviewed entries).

Member: glucose-1-phosphate adenylyltransferase (EC 2.7.7.27). Genes: glgC (MROS_2833, I7A4C6)
  alpha-D-glucose 1-phosphate + ATP + H(+) = ADP-alpha-D-glucose + diphosphate [RHEA:12120]
Member: starch synthase (EC 2.4.1.21). Genes: glgA (MROS_0053, I6YRW8), glgA (MROS_1119, I6ZZC9)
  [(1->4)-alpha-D-glucosyl](n) + ADP-alpha-D-glucose = [(1->4)-alpha-D-glucosyl](n+1) + ADP + H(+) [RHEA:18189]
